L-tryptophan biosynthesis in Paraburkholderia franconis

Class: Amino-acid biosynthesis. Proteins placed by automatic annotation (unreviewed entries).

Sub-pathway: L-tryptophan from chorismate
Step 1 of 5: anthranilate synthase (EC 4.1.3.27). Genes: trpE (GCT13_36410, A0A7X1NIN8)
  chorismate + L-glutamine = anthranilate + pyruvate + L-glutamate + H(+) [RHEA:21732]
Step 2 of 5: anthranilate phosphoribosyltransferase (EC 2.4.2.18). Genes: trpD (GCT13_36420, A0A7X1NHN2)
  N-(5-phospho-beta-D-ribosyl)anthranilate + diphosphate = 5-phospho-alpha-D-ribose 1-diphosphate + anthranilate [RHEA:11768]
Step 3 of 5: phosphoribosylanthranilate isomerase (EC 5.3.1.24). Genes: trpF (GCT13_13820, A0A7X1N9Q2)
  N-(5-phospho-beta-D-ribosyl)anthranilate = 1-(2-carboxyphenylamino)-1-deoxy-D-ribulose 5-phosphate [RHEA:21540]
Step 4 of 5: indole-3-glycerol-phosphate synthase (EC 4.1.1.48). Genes: trpC (GCT13_36425, A0A7X1NHR4)
  1-(2-carboxyphenylamino)-1-deoxy-D-ribulose 5-phosphate + H(+) = (1S,2R)-1-C-(indol-3-yl)glycerol 3-phosphate + CO2 + H2O [RHEA:23476]
Step 5 of 5: tryptophan synthase (EC 4.2.1.20). Genes: trpB (GCT13_13815, A0A7X1NAH4), trpA (GCT13_13805, A0A7X1TG94)
  (1S,2R)-1-C-(indol-3-yl)glycerol 3-phosphate + L-serine = D-glyceraldehyde 3-phosphate + L-tryptophan + H2O [RHEA:10532]
